Pentose and glucuronate interconversions in Clavibacter sepedonicus
Subsystem of KBase model GCF_000069225.1, a genome-scale metabolic model of Clavibacter sepedonicus. It holds 9 reactions and 9 genes.
The model file names no subsystems; reactions are grouped by the subsystem or pathway that their identifiers have in BiGG, VMH, KEGG or MetaCyc, so a group may be only a fragment of its pathway.

reaction | equation | compartment | EC | gene rule | PMID
rxn01114_c0: ATP:D-ribulose 5-phosphotransferase | ATP + D-Ribulose <=> ADP + H+ + D-Ribulose5-phosphate | cytosol | 2.7.1.16, 2.7.1.47 | araB [CMS_RS00665] | -
rxn01044_c0: D-xylose aldose-ketose-isomerase | Xylose <=> D-Lyxulose | cytosol | 5.3.1.5 | xylA [CMS_RS00715] | -
rxn01199_c0: ATP:D-xylulose 5-phosphotransferase | ATP + D-Lyxulose <=> ADP + H+ + D-Xylulose5-phosphate | cytosol | 2.7.1.17 | xylB [CMS_RS10365] | -
rxn04082_c0: L-ribulose-5-phosphate 4-epimerase | L-ribulose-5-phosphate <=> D-Xylulose5-phosphate | cytosol | 5.1.3.4 | CMS_RS00670 | -
rxn00213_c0: UTP:alpha-D-glucose-1-phosphate uridylyltransferase | UTP + Glucose-1-phosphate <=> PPi + UDP-glucose | cytosol | 2.7.7.9 | galU [CMS_RS00210] | -
rxn00196_c0: 2,5-dioxopentanoate:NADP+ 5-oxidoreductase | H2O + NADP + 2,5-Dioxopentanoate => NADPH + 2-Oxoglutarate + 2 H+ | cytosol | 1.2.1.26, 1.2.1.3 | CMS_RS00350 | -
rxn01291_c0: L-Arabitol:NADP+ 1-oxidoreductase | NADP + L-Lyxitol <=> NADPH + H+ + L-Arabinose | cytosol | 1.1.1.21 | CMS_RS05810 and CMS_RS08230 | -
rxn01292_c0: L-Arabinose aldose-ketose-isomerase | L-Arabinose <=> L-Ribulose | cytosol | 5.3.1.4 | araA [CMS_RS00675] | -
rxn01763_c0: ATP:L-ribulose 5-phosphotransferase | ATP + L-Ribulose <=> ADP + H+ + L-ribulose-5-phosphate | cytosol | 2.7.1.16 | araB [CMS_RS00665] | -

Genes: xylB, CMS_RS00670, araB, araA, xylA, galU, CMS_RS00350, CMS_RS05810, CMS_RS08230